Organism: Secundilactobacillus pentosiphilus. Proteins placed by automatic annotation (unreviewed entries).

Sub-pathway: malonyl-CoA from acetyl-CoA
Step 1 of 1: acetyl-CoA carboxytransferase (EC 2.1.3.15). Genes: accA (IWT140_00327, A0A1Z5ILW3), accD (IWT140_00326, A0A1Z5IM68)
  N(6)-carboxybiotinyl-L-lysyl-[protein] + acetyl-CoA = N(6)-biotinyl-L-lysyl-[protein] + malonyl-CoA [RHEA:54728]

Pathway: malonyl-CoA biosynthesis (lipid metabolism) in Secundilactobacillus pentosiphilus.
